# Multi-process regulation > circadian clock system > morning element regulation > activation factor (TCP20)

Organism: Secale cereale
Source: MapMan bin assignment (PLAZA 5.0)

Genes assigned to this bin (1):
- GWHGASIY017734

Identifier: 27.1.5.2
Parent bin: Multi-process regulation > circadian clock system > morning element regulation
